Carbon fixation in photosynthetic organisms - Mycoplasmopsis anatis
KEGG pathway mani00710
Organism: Mycoplasmopsis anatis (Prokaryotes > Bacteria > Mycoplasmatota > Mycoplasmopsis)
Derived from the reference map by orthology, which does not show that the pathway is active here.
Only part of this genome's gene assignments is listed here.
Class: Metabolism > Energy metabolism

[Reactions]
- 3-Phospho-D-glycerate => 3-Phospho-D-glyceroyl phosphate. ATP + 3-Phospho-D-glycerate <=> ADP + 3-Phospho-D-glyceroyl phosphate (R01512, EC 2.7.2.3). Catalysed by phosphoglycerate kinase: pgk (DP067_00645).
- 3-Phospho-D-glyceroyl phosphate => D-Glyceraldehyde 3-phosphate. D-Glyceraldehyde 3-phosphate + Orthophosphate + NAD+ <=> 3-Phospho-D-glyceroyl phosphate + NADH + H+ (R01061, EC 1.2.1.12). Catalysed by glyceraldehyde 3-phosphate dehydrogenase (phosphorylating): gap (DP067_00400).
- D-Glyceraldehyde 3-phosphate + Glycerone phosphate => D-Fructose 1,6-bisphosphate. D-Fructose 1,6-bisphosphate <=> Glycerone phosphate + D-Glyceraldehyde 3-phosphate (R01068, EC 4.1.2.13). Catalysed by fructose-bisphosphate aldolase, class II: fba (DP067_03285).
- D-Erythrose 4-phosphate + Glycerone phosphate => Sedoheptulose 1,7-bisphosphate. Sedoheptulose 1,7-bisphosphate <=> Glycerone phosphate + D-Erythrose 4-phosphate (R01829, EC 4.1.2.13). Catalysed by fructose-bisphosphate aldolase, class II: fba.
